Organism: Niveispirillum lacus. Proteins placed by automatic annotation (unreviewed entries).

Member: 3-hydroxyacyl-CoA dehydrogenase (EC 1.1.1.35). Genes: CHU95_14110 (A0A255YXX2), CHU95_00825 (A0A255Z7W1)
  a (3S)-3-hydroxyacyl-CoA + NAD(+) = a 3-oxoacyl-CoA + NADH + H(+) [RHEA:22432]

Pathway: fatty acid beta-oxidation (lipid metabolism) in Niveispirillum lacus.
